MapMan bin: Cell wall organisation > hemicellulose > xyloglucan > modification and degradation > 1,2-alpha-fucosidase
Species: Oryza sativa Japonica Group
Database: MapMan bin assignment (MapMan store resource 541)
Identifier: 21.2.1.2.3
Parent bin: Cell wall organisation > hemicellulose > xyloglucan > modification and degradation

Genes assigned to this bin (2):
- LOC9269624 (alpha-L-fucosidase 2)
- LOC107275619 (alpha-L-fucosidase 2)
